Organism: Ananas comosus
Source: MapMan bin assignment (PLAZA 5.0)

Genes assigned to this bin (6):
Aco002855, Aco004993, Aco008625, Aco023603, Aco030321, LOC109712659

MapMan bin: Cytoskeleton organisation > microtubular network > alpha-beta-Tubulin heterodimer > component alpha-Tubulin
Identifier: 20.1.1.1
Parent bin: Cytoskeleton organisation > microtubular network > alpha-beta-Tubulin heterodimer
